One subsystem of AGORA2 Blautia producta ERR171261, a genome-scale metabolic model of Blautia producta ERR171261, version 2.01: 14 reactions and 9 genes.

1. 1-deoxy-D-xylulose 5-phosphate synthase, EC 4.1.3.37
   Glyceraldehyde 3-phosphate + proton + Pyruvate => Carbon dioxide + 1-deoxy-D-xylulose 5-phosphate  (cytosol)
   Genes: ERR171261.contigs.RAST.CDS.2693
   MetaNetX MNXR55306

2. 1-deoxy-D-xylulose reductoisomerase, reversible, EC 1.1.1.267
   1-deoxy-D-xylulose 5-phosphate + proton + Nicotinamide adenine dinucleotide phosphate - reduced <=> 2-C-methyl-D-erythritol 4-phosphate + Nicotinamide adenine dinucleotide phosphate  (cytosol)
   Genes: ERR171261.contigs.RAST.CDS.3005
   MetaNetX MNXR1818

3. 2-C-methyl-D-erythritol 4-phosphate cytidylyltransferase, EC 2.7.7.60
   2-C-methyl-D-erythritol 4-phosphate + CTP + proton => 4-(cytidine 5-diphospho)-2-C-methyl-D-erythritol + Diphosphate  (cytosol)
   Genes: ERR171261.contigs.RAST.CDS.1244
   MetaNetX MNXR69431

4. 4-(cytidine 5-diphospho)-2-C-methyl-D-erythritol kinase, EC 2.7.1.148
   4-(cytidine 5-diphospho)-2-C-methyl-D-erythritol + ATP => 2-phospho-4-(cytidine 5-diphospho)-2-C-methyl-D-erythritol + ADP + proton  (cytosol)
   Genes: ERR171261.contigs.RAST.CDS.1957
   MetaNetX MNXR1102

5. 2-C-methyl-D-erythritol 2,4-cyclodiphosphate synthase, EC 4.6.1.12
   2-phospho-4-(cytidine 5-diphospho)-2-C-methyl-D-erythritol => 2-C-methyl-D-erythritol 2,4-cyclodiphosphate + CMP  (cytosol)
   Genes: ERR171261.contigs.RAST.CDS.4601
   MetaNetX MNXR3474

6. 2C-methyl-D-erythritol 2,4 cyclodiphosphate dehydratase, EC 1.17.7.1
   2-C-methyl-D-erythritol 2,4-cyclodiphosphate + Nicotinamide adenine dinucleotide - reduced => 1-hydroxy-2-methyl-2-(E)-butenyl 4-diphosphate + Water + Nicotinamide adenine dinucleotide  (cytosol)
   Genes: ERR171261.contigs.RAST.CDS.4898
   MetaNetX MNXR55700

7. 1-hydroxy-2-methyl-2-(E)-butenyl 4-diphosphate reductase (dmpp), EC 1.17.1.2
   1-hydroxy-2-methyl-2-(E)-butenyl 4-diphosphate + proton + Nicotinamide adenine dinucleotide - reduced => Dimethylallyl diphosphate + Water + Nicotinamide adenine dinucleotide  (cytosol)
   Genes: ERR171261.contigs.RAST.CDS.5991 or ERR171261.contigs.RAST.CDS.5992
   MetaNetX MNXR68731

8. 4-hydroxy-3-methylbut-2-enyl diphosphate reductase (NADP), reversible, EC 1.17.1.2
   1-hydroxy-2-methyl-2-(E)-butenyl 4-diphosphate + proton + Nicotinamide adenine dinucleotide phosphate - reduced <=> Dimethylallyl diphosphate + Water + Nicotinamide adenine dinucleotide phosphate  (cytosol)
   Genes: ERR171261.contigs.RAST.CDS.5991 or ERR171261.contigs.RAST.CDS.5992
   MetaNetX MNXR71767

9. 1-hydroxy-2-methyl-2-(E)-butenyl 4-diphosphate reductase (ipdp), EC 1.17.1.2
   1-hydroxy-2-methyl-2-(E)-butenyl 4-diphosphate + proton + Nicotinamide adenine dinucleotide - reduced => Water + Isopentenyl diphosphate + Nicotinamide adenine dinucleotide  (cytosol)
   Genes: ERR171261.contigs.RAST.CDS.5991 or ERR171261.contigs.RAST.CDS.5992
   MetaNetX MNXR55660

10. geranylgeranyltranstransferase, EC 2.5.1.81
   2-trans,6-trans,10-trans-geranylgeranyl diphosphate(3-) + Isopentenyl diphosphate => all-trans-Pentaprenyl diphosphate + Diphosphate  (cytosol)
   Genes: ERR171261.contigs.RAST.CDS.5979
   MetaNetX MNXR71442

11. trans-pentaprenyltranstransferase, EC 2.5.1.90
   Isopentenyl diphosphate + all-trans-Pentaprenyl diphosphate => all-trans-Hexaprenyl diphosphate + Diphosphate  (cytosol)
   Genes: ERR171261.contigs.RAST.CDS.5979
   MetaNetX MNXR74519

12. trans-hexaprenyltranstransferase, EC 2.5.1.30
   all-trans-Hexaprenyl diphosphate + Isopentenyl diphosphate => all-trans-Heptaprenyl diphosphate + Diphosphate  (cytosol)
   Genes: ERR171261.contigs.RAST.CDS.5979 and unknown gene
   MetaNetX MNXR69238

13. all-trans-Heptaprenyltransferase, EC 2.5.1.90
   all-trans-Heptaprenyl diphosphate + Isopentenyl diphosphate => all-trans-Octaprenyl diphosphate + Diphosphate  (cytosol)
   MetaNetX MNXR74518

14. isopentenyl-diphosphateNAD(P)+ oxidoreductase, EC 1.17.1.2
   1-hydroxy-2-methyl-2-(E)-butenyl 4-diphosphate + proton + Nicotinamide adenine dinucleotide phosphate - reduced => Water + Isopentenyl diphosphate + Nicotinamide adenine dinucleotide phosphate  (cytosol)
   Genes: ERR171261.contigs.RAST.CDS.5991 or ERR171261.contigs.RAST.CDS.5992
   MetaNetX MNXR57060

Genes: ERR171261.contigs.RAST.CDS.1957, ERR171261.contigs.RAST.CDS.5991, ERR171261.contigs.RAST.CDS.5992, ERR171261.contigs.RAST.CDS.3005, ERR171261.contigs.RAST.CDS.2693, ERR171261.contigs.RAST.CDS.5979, ERR171261.contigs.RAST.CDS.4898, ERR171261.contigs.RAST.CDS.4601, ERR171261.contigs.RAST.CDS.1244

Subsystem: Terpenoid backbone biosynthesis